Erythritol degradation in Gluconobacter morbifer G707

Class: Carbohydrate metabolism. Proteins placed by automatic annotation (unreviewed entries).

Member: L-erythrulose-1-phosphate isomerase (EC 5.3.1.33). Genes: GMO_10820 (G6XHT8), GMO_24310 (G6XL08)
  L-erythrulose 1-phosphate = D-erythrulose 4-phosphate [RHEA:49588]
